Organism: Petunia axillaris
Source: MapMan bin assignment (PLAZA 5.0)

MRE11-RAD50-NBS1 (MRN) complex (3):
Peaxi162Scf00290g00111 Peaxi162Scf00344g01815 Peaxi162Scf00423g00410

Regulatory protein for RAD50 nuclear import (1):
Peaxi162Scf00128g00033

SsDNA endonuclease (1):
Peaxi162Scf00428g00816

MapMan bin: Cell cycle organisation > mitosis and meiosis > meiotic recombination > meiotic double strand break processing
Identifier: 13.3.5.3
Parent bin: Cell cycle organisation > mitosis and meiosis > meiotic recombination
Child terms with annotated genes: Cell cycle organisation > mitosis and meiosis > meiotic recombination > meiotic double strand break processing > MRE11-RAD50-NBS1 (MRN) complex (3); Cell cycle organisation > mitosis and meiosis > meiotic recombination > meiotic double strand break processing > regulatory protein for RAD50 nuclear import (PHS1) (1); Cell cycle organisation > mitosis and meiosis > meiotic recombination > meiotic double strand break processing > ssDNA endonuclease (COM1/SAE2) (1)
